Spermidine biosynthesis in Paenimyroides tangerinum

Class: Amine and polyamine biosynthesis. Proteins placed by automatic annotation (unreviewed entries).

Sub-pathway: spermidine from putrescine
Step 1 of 1: spermidine synthase (EC 2.5.1.16). Genes: speE (EG240_03665, A0A3P3WAU8)
  S-adenosyl 3-(methylsulfanyl)propylamine + putrescine = S-methyl-5'-thioadenosine + spermidine + H(+) [RHEA:12721]
